Mannose type O-glycan biosynthesis - Micromonospora terminaliae
KEGG pathway mtem00515
Organism: Micromonospora terminaliae (Prokaryotes > Bacteria > Actinomycetota > Micromonospora)
Projected from a reference pathway through KEGG orthologs, so not all of it need apply to this organism.
Class: Metabolism > Glycan biosynthesis and metabolism

Biosynthesis of mammalian O-mannosyl glycans is initiated by the transfer of mannose from mannose-P-Dol to serine or threonine residue, followed by extensions with N-acetylglucosamine (GlcNAc) and galactose (Gal) to generate core M1, M2 and M3 glycans. Core M1 and M2 glycans can then be further attached by fucose residues, sialic acid terminals and sulfatded glucuroinc acid terminals. Core M3 glycan is involved in the synthesis of alpha-dystroglycan, a heavily glycosylated protein found in muscle and brain tissues. Core M3 glycan contains a tandem repeat of ribitol 5-phosphate (Rbo5P) and -alpha3-GlcA-beta3-Xyl- repeating structures. Defects of genes encoding core glycans and modified core M3 glycans are associated with various congenital diseases, such as muscular dystrophies caused by reduced O-mannosylation of alpha-dystroglycan in skeletal muscles.

Reactions
* Dolichyl phosphate D-mannose + [Protein]-L-serine => (Man)1 (Ser/Thr)1. Dolichyl phosphate D-mannose + [Protein]-L-serine <=> Dolichyl phosphate + G13027 (R07620, EC 2.4.1.109). Catalysed by dolichyl-phosphate-mannose-protein mannosyltransferase: GCE86_29145.
